# Lysine degradation - Niveibacterium terrae
KEGG pathway ntb00310
Organism: Niveibacterium terrae (Prokaryotes > Bacteria > Betaproteobacteria > Niveibacterium)
Derived from the reference map by orthology, which does not show that the pathway is active here.
Only part of this genome's gene assignments is listed here.
Class: Metabolism > Amino acid metabolism

Reactions:
[Dihydrolipoyllysine-residue succinyltransferase] S-glutaryldihydrolipoyllysine => Glutaryl-CoA. Glutaryl-CoA + Enzyme N6-(dihydrolipoyl)lysine <=> CoA + [Dihydrolipoyllysine-residue succinyltransferase] S-glutaryldihydrolipoyllysine (R02571, EC 2.3.1.61). Catalysed by 2-oxoglutarate dehydrogenase E2 component (dihydrolipoamide succinyltransferase): odhB (ACHFB9_09290).
Enzyme N6-(dihydrolipoyl)lysine => Enzyme N6-(lipoyl)lysine. Enzyme N6-(dihydrolipoyl)lysine + NAD+ <=> Enzyme N6-(lipoyl)lysine + NADH + H+ (R07618, EC 1.8.1.4). Catalysed by dihydrolipoyl dehydrogenase: lpdA (ACHFB9_04180), lpdA (ACHFB9_09300).
